Glycerol degradation via glycerol kinase pathway in Flavisolibacter ginsenosidimutans

Class: Polyol metabolism. Proteins placed by automatic annotation (unreviewed entries).

Sub-pathway: sn-glycerol 3-phosphate from glycerol
Step 1 of 1: glycerol kinase (EC 2.7.1.30). Genes: glpK (FSB75_01175, A0A5B8UDI1)
  glycerol + ATP = sn-glycerol 3-phosphate + ADP + H(+) [RHEA:21644]
